PLXNA3
Organism: Macaca mulatta

Ligands in cell-cell communication lists:
SEMA3A: listed by ConnectomeDB2025; inferred from the human pair; PMID 19020035
SEMA3F: listed by ConnectomeDB2025; inferred from the human pair; PMID 15721238, 25143608